Pentose and glucuronate interconversion in Skermanella aerolata

Class: Carbohydrate metabolism. Proteins placed by automatic annotation (unreviewed entries).

Member: mannonate dehydratase (EC 4.2.1.8). Genes: uxuA (SAE02_64650, A0A512E0Q6)
  D-mannonate = 2-dehydro-3-deoxy-D-gluconate + H2O [RHEA:20097]
